Arginine biosynthesis in Rhodobacter capsulatus SB 1003

Genome GCF_000021865.1 (Alphaproteobacteria); 12 of 12 orthologous groups present.

- ArgA, N-acetylglutamate synthase (COG1246; EC 2.3.1.1): RCAP_RS10240 (WP_013067784.1, 153 aa)
- ArgJ, Glutamate N-acetyltransferase (ornithine transacetylase) (COG1364; EC 2.3.1.1;EC 2.3.1.35): RCAP_RS01130 (WP_181443872.1, 488 aa)
- ArgB, N-acetylglutamate kinase (COG0548; EC 2.7.2.8): RCAP_RS01745 (WP_031320811.1, 292 aa)
- ArgC, N-acetyl-gamma-glutamylphosphate reductase (COG0002; EC 1.2.1.38): RCAP_RS02790 (WP_013066297.1, 342 aa)
- ArgD, Acetylornithine aminotransferase (COG0160; EC 2.6.1.11): RCAP_RS15550 (WP_013068843.1, 427 aa), RCAP_RS17180 (WP_013069169.1, 420 aa)
- ArgD, Acetylornithine aminotransferase (COG4992; EC 2.6.1.11;EC 2.6.1.17): RCAP_RS15490 (WP_013068832.1, 393 aa)
- ArgE, Acetylornithine deacetylase (COG0624; EC 3.5.1.16): RCAP_RS07165 (WP_013067170.1, 458 aa), RCAP_RS12515 (WP_013068235.1, 416 aa), RCAP_RS16320 (WP_013068999.1, 379 aa)
- CarA, Carbamoylphosphate synthase small subunit (COG0505; EC 6.3.5.5): RCAP_RS06180 (WP_031321051.1, 386 aa)
- CarB, Carbamoylphosphate synthase large subunit (COG0458; EC 6.3.5.5): RCAP_RS02685 (WP_013066275.1, 1110 aa)
- ArgF, Ornithine carbamoyltransferase (COG0078; EC 2.1.3.3): RCAP_RS15485 (WP_013068831.1, 308 aa)
- ArgG, Argininosuccinate synthase (COG0137; EC 6.3.4.5): RCAP_RS01080 (WP_013065955.1, 409 aa)
- ArgH, Argininosuccinate lyase (COG0165; EC 4.3.2.1): RCAP_RS15685 (WP_013068871.1, 465 aa), RCAP_RS18215 (WP_013069376.1, 499 aa)
